Membrane bioenergetics in Paenibacillus pasadenensis DSM 19293
Subsystem of EMBL GEMs Paenibacillus pasadenensis DSM 19293, a genome-scale metabolic model of Paenibacillus pasadenensis DSM 19293. It holds 4 reactions and 10 genes.
The model file names no subsystems; reactions are grouped by the subsystem or pathway that their identifiers have in BiGG, VMH, KEGG or MetaCyc, so a group may be only a fragment of its pathway.

reaction | equation | compartment | EC | gene rule | PMID
FMN reductase  NADPH dependent | FMN + H+ + NADPH → NADP+ + Flavin mononucleotide reduced | cytosol | - | WP_028597575.1 | -
Menaquinol oxidase  71 protons | 2 H+ [cytosol] + 0.5 O2 [cytosol] + Menaquinol 7 [cytosol] → H2O [cytosol] + 2 H+ [extracellular space] + Menaquinone 7 [cytosol] | several | - | WP_028598041.1 and WP_028598042.1 | -
NADH dehydrogenase  Menaquinone 7  no proton | H+ + NADH + Menaquinone 7 → NAD+ + Menaquinol 7 | cytosol | - | WP_028598872.1 or WP_028600526.1 or WP_028600541.1 | -
Menauinol oxidase  72 protons | 4 H+ [cytosol] + 0.5 O2 [cytosol] + Menaquinol 7 [cytosol] → H2O [cytosol] + 4 H+ [extracellular space] + Menaquinone 7 [cytosol] | several | - | WP_052333486.1 and WP_052333487.1 and WP_052333488.1 and WP_052333489.1 | -